D-ribose degradation in Chlamydomonas schloesseri

Class: Carbohydrate metabolism. Proteins placed by automatic annotation (unreviewed entries).

Sub-pathway: D-ribose 5-phosphate from beta-D-ribopyranose
Step 2 of 2: ribokinase (EC 2.7.1.15). Genes: HYH02_010307 (A0A835THG4)
  D-ribose + ATP = D-ribose 5-phosphate + ADP + H(+) [RHEA:13697]
